One subsystem of EMBL GEMs Hyphomonas oceanitis SCH89, a genome-scale metabolic model of Hyphomonas oceanitis SCH89: 14 reactions and 3 genes.
The model file names no subsystems; reactions are grouped by the subsystem or pathway that their identifiers have in BiGG, VMH, KEGG or MetaCyc, so a group may be only a fragment of its pathway.

- CoA + C10:0-Medium-chain length Polyhydroxyalkanoate. => (R)-Hydroxydecanoyl-CoA + Medium-chain length Polyhydroxyalkanoate growing. in the cytosol. DPHAPC100, encoded by WP_035539044.1.
- (R)-Hydroxydecanoyl-CoA + Medium-chain length Polyhydroxyalkanoate growing. => CoA + C10:0-Medium-chain length Polyhydroxyalkanoate. in the cytosol. PHAPC100, encoded by WP_035537154.1 or WP_035539042.1.
- (R)-3-Hydroxydodecanoyl-CoA + Medium-chain length Polyhydroxyalkanoate growing. => CoA + C12:0-Medium-chain length Polyhydroxyalkanoate. in the cytosol. PHAPC120, encoded by WP_035537154.1 or WP_035539042.1.
- CoA + C12:0-Medium-chain length Polyhydroxyalkanoate. => (R)-3-Hydroxydodecanoyl-CoA + Medium-chain length Polyhydroxyalkanoate growing. in the cytosol. DPHAPC120, encoded by WP_035539044.1.
- (R)-Hydroxydodecanoyl-5-en-CoA + Medium-chain length Polyhydroxyalkanoate growing. => CoA + C12:1-Medium-chain length Polyhydroxyalkanoate. in the cytosol. PHAPC121, encoded by WP_035537154.1 or WP_035539042.1.
- CoA + C12:1-Medium-chain length Polyhydroxyalkanoate. => (R)-Hydroxydodecanoyl-5-en-CoA + Medium-chain length Polyhydroxyalkanoate growing. in the cytosol. DPHAPC121, encoded by WP_035539044.1.
- (R)-3-hydroxytetradecanoyl-coa + Medium-chain length Polyhydroxyalkanoate growing. => CoA + C14:0-Medium-chain length Polyhydroxyalkanoate. in the cytosol. PHAPC140, encoded by WP_035537154.1 or WP_035539042.1.
- CoA + C14:0-Medium-chain length Polyhydroxyalkanoate. => (R)-3-hydroxytetradecanoyl-coa + Medium-chain length Polyhydroxyalkanoate growing. in the cytosol. DPHAPC140, encoded by WP_035539044.1.
- (R)-3-hydroxy-cis-myristol-7-eoyl-CoA + Medium-chain length Polyhydroxyalkanoate growing. => CoA + C14:1-Medium-chain length Polyhydroxyalkanoate. in the cytosol. PHAPC141, encoded by WP_035537154.1 or WP_035539042.1.
- CoA + C14:1-Medium-chain length Polyhydroxyalkanoate. => (R)-3-hydroxy-cis-myristol-7-eoyl-CoA + Medium-chain length Polyhydroxyalkanoate growing. in the cytosol. DPHAPC141, encoded by WP_035539044.1.
- (R)-Hydroxyhexanoyl-CoA + Medium-chain length Polyhydroxyalkanoate growing. => CoA + C6:0-Medium-chain length Polyhydroxyalkanoate in the cytosol. PHAPC60, encoded by WP_035537154.1 or WP_035539042.1.
- CoA + C6:0-Medium-chain length Polyhydroxyalkanoate => (R)-Hydroxyhexanoyl-CoA + Medium-chain length Polyhydroxyalkanoate growing. in the cytosol. DPHAPC60, encoded by WP_035539044.1.
- (R)-Hydroxyoctanoyl-CoA + Medium-chain length Polyhydroxyalkanoate growing. => CoA + C8:0-Medium-chain length Polyhydroxyalkanoate. in the cytosol. PHAPC80, encoded by WP_035537154.1 or WP_035539042.1.
- CoA + C8:0-Medium-chain length Polyhydroxyalkanoate. => (R)-Hydroxyoctanoyl-CoA + Medium-chain length Polyhydroxyalkanoate growing. in the cytosol. DPHAPC80, encoded by WP_035539044.1.

Subsystem: PHAs Metabolism